A KEGG organism pathway
Organism: Roseicyclus elongatus (Prokaryotes > Bacteria > Alphaproteobacteria > Roseicyclus)
Derived from the reference map by orthology, which does not show that the pathway is active here.

[Reaction sequence 1 (genes listed for only part of it)]
1. L-Glutamate => 4-Aminobutanoate. Reaction R00261. No gene is listed for this step.
2. 4-Aminobutanoate <=> Succinate semialdehyde. 4-Aminobutanoate + Pyruvate <=> Succinate semialdehyde + L-Alanine (R10178, EC 2.6.1.96). Catalysed by 4-aminobutyrate---pyruvate transaminase: roselon_00220.
3. Succinate semialdehyde => Succinate. Succinate semialdehyde + NAD+ + H2O <=> Succinate + NADH + H+ (R00713, EC 1.2.1.16). Catalysed by succinate-semialdehyde dehydrogenase / glutarate-semialdehyde dehydrogenase: roselon_00584, roselon_01270, roselon_03662. Alternatively: Succinate semialdehyde + NADP+ + H2O <=> Succinate + NADPH + H+ (R00714, EC 1.2.1.16, 1.2.1.79). Catalysed by succinate-semialdehyde dehydrogenase / glutarate-semialdehyde dehydrogenase: roselon_00584, roselon_01270, roselon_03662.

[Further reactions]
* L-Glutamate <=> Ammonia + 2-Oxoglutarate. L-Glutamate + NAD+ + H2O <=> 2-Oxoglutarate + Ammonia + NADH + H+ (R00243, EC 1.4.1.3). Catalysed by glutamate dehydrogenase (NAD(P)+): roselon_01799.
* L-Glutamate <=> Ammonia + 2-Oxoglutarate. L-Glutamate + NADP+ + H2O <=> 2-Oxoglutarate + Ammonia + NADPH + H+ (R00248, EC 1.4.1.13, 1.4.1.3). Catalysed by glutamate dehydrogenase (NAD(P)+): roselon_01799; glutamate synthase (NADPH) large chain: roselon_01017; glutamate synthase (NADPH) small chain: roselon_01021.
* L-Glutamine + 2-Oxoglutarate => L-Glutamate. 2 L-Glutamate + NADP+ <=> L-Glutamine + 2-Oxoglutarate + NADPH + H+ (R00114, EC 1.4.1.13). Catalysed by glutamate synthase (NADPH) large chain: roselon_01017; glutamate synthase (NADPH) small chain: roselon_01021.
* L-Glutamate => L-Glutamine. ATP + L-Glutamate + Ammonia <=> ADP + Orthophosphate + L-Glutamine (R00253, EC 6.3.1.2). Catalysed by glutamine synthetase: roselon_00214, roselon_00217, roselon_03468, roselon_03567.
* L-Glutamine => Ammonia + L-Glutamate. L-Glutamine + H2O <=> L-Glutamate + Ammonia (R00256, EC 3.5.1.2, 6.3.5.5). Catalysed by carbamoyl-phosphate synthase large subunit: roselon_00275; carbamoyl-phosphate synthase small subunit: roselon_02085; phosphoribosylformylglycinamidine synthase subunit PurQ / glutaminase: roselon_02579.
* L-Glutamine => Carbamoyl phosphate. 2 ATP + L-Glutamine + HCO3- + H2O <=> 2 ADP + Orthophosphate + L-Glutamate + Carbamoyl phosphate (R00575, EC 6.3.5.5). Catalysed by carbamoyl-phosphate synthase large subunit: roselon_00275; carbamoyl-phosphate synthase small subunit: roselon_02085.
* L-Glutamine => D-Glucosamine 6-phosphate. L-Glutamine + D-Fructose 6-phosphate <=> L-Glutamate + D-Glucosamine 6-phosphate (R00768, EC 2.6.1.16). Catalysed by glutamine---fructose-6-phosphate transaminase (isomerizing): roselon_00100.
* L-Glutamine => 5-Phosphoribosylamine. 5-Phosphoribosylamine + Diphosphate + L-Glutamate <=> L-Glutamine + 5-Phospho-alpha-D-ribose 1-diphosphate + H2O (R01072, EC 2.4.2.14). Catalysed by amidophosphoribosyltransferase: roselon_02491.
* (S)-1-Pyrroline-5-carboxylate <=> L-Glutamate. (S)-1-Pyrroline-5-carboxylate + NAD+ + 2 H2O <=> L-Glutamate + NADH + H+ (R00707, EC 1.2.1.88). Catalysed by RHH-type transcriptional regulator, proline utilization regulon repressor / proline dehydrogenase / delta 1-pyrroline-5-carboxylate dehydrogenase: roselon_03086.
* (S)-1-Pyrroline-5-carboxylate <=> L-Glutamate. (S)-1-Pyrroline-5-carboxylate + NADP+ + 2 H2O <=> L-Glutamate + NADPH + H+ (R00708, EC 1.2.1.88). Catalysed by RHH-type transcriptional regulator, proline utilization regulon repressor / proline dehydrogenase / delta 1-pyrroline-5-carboxylate dehydrogenase: roselon_03086.
* Pyruvate => L-Alanine. L-Alanine + NAD+ + H2O <=> Pyruvate + Ammonia + NADH + H+ (R00396, EC 1.4.1.1). Catalysed by alanine dehydrogenase: roselon_01441.
* L-Alanine => Pyruvate. L-Alanine + Glyoxylate <=> Pyruvate + Glycine (R00369, EC 2.6.1.44). Catalysed by alanine-glyoxylate transaminase / serine-glyoxylate transaminase / serine-pyruvate transaminase: roselon_01765, roselon_02259.
* L-Aspartate <=> L-Asparagine. ATP + L-Aspartate + L-Glutamine + H2O <=> AMP + Diphosphate + L-Asparagine + L-Glutamate (R00578, EC 6.3.5.4). Catalysed by asparagine synthase (glutamine-hydrolysing): roselon_01646.
* N6-(1,2-Dicarboxyethyl)-AMP => Fumarate. N6-(1,2-Dicarboxyethyl)-AMP <=> Fumarate + AMP (R01083, EC 4.3.2.2). Catalysed by adenylosuccinate lyase: roselon_03296.
* L-Aspartate => N-Carbamoyl-L-aspartate. Carbamoyl phosphate + L-Aspartate <=> Orthophosphate + N-Carbamoyl-L-aspartate (R01397, EC 2.1.3.2). Catalysed by aspartate carbamoyltransferase catalytic subunit: roselon_00687.
* L-Aspartate => N-(L-Arginino)succinate. ATP + L-Citrulline + L-Aspartate <=> AMP + Diphosphate + N-(L-Arginino)succinate (R01954, EC 6.3.4.5). Catalysed by argininosuccinate synthase: roselon_01157.
* N-(L-Arginino)succinate => Fumarate. N-(L-Arginino)succinate <=> Fumarate + L-Arginine (R01086, EC 4.3.2.1). Catalysed by argininosuccinate lyase: roselon_01483.

[Compounds on the reference map, across all species]
Ammonia; Pyruvate; L-Glutamate; 2-Oxoglutarate; Oxaloacetate; L-Alanine; Succinate; L-Aspartate; L-Glutamine; Fumarate; L-Asparagine; Citrate; Carbamoyl phosphate; Succinate semialdehyde; 4-Aminobutanoate; D-Glucosamine 6-phosphate; D-Aspartate; N-Carbamoyl-L-aspartate; 2-Oxoglutaramate; N-Acetyl-L-aspartate; 2-Oxosuccinamate; 5-Phosphoribosylamine; N-(L-Arginino)succinate; N6-(1,2-Dicarboxyethyl)-AMP; (S)-1-Pyrroline-5-carboxylate; N-Acetylaspartylglutamate; beta-Citryl-L-glutamate; N-Acetylaspartylglutamylglutamate

This pathway is Alanine, aspartate and glutamate metabolism - Roseicyclus elongatus.
KEGG pathway red00250
Class: Metabolism > Amino acid metabolism

[Related pathways]
* Glycolysis / Gluconeogenesis; Citrate cycle (TCA cycle); Arginine biosynthesis; Purine metabolism; Pyrimidine metabolism; Glycine, serine and threonine metabolism; Monobactam biosynthesis; Lysine biosynthesis; Arginine and proline metabolism; Histidine metabolism; beta-Alanine metabolism; Cyanoamino acid metabolism; D-Amino acid metabolism; Glutathione metabolism; Amino sugar and nucleotide sugar metabolism; Pyruvate metabolism; Glyoxylate and dicarboxylate metabolism; Butanoate metabolism; C5-Branched dibasic acid metabolism; Nicotinate and nicotinamide metabolism; Pantothenate and CoA biosynthesis; Porphyrin metabolism; Nitrogen metabolism
